A KEGG organism pathway
Organism: Rhodoferax ferrireducens (Prokaryotes > Bacteria > Betaproteobacteria > Rhodoferax)
Derived from the reference map by orthology, which does not show that the pathway is active here.

Reaction sequence 1 (genes listed for only part of it):
1) Pyruvate => (R)-2-Methylmalate. Reaction R07399. No gene is listed for this step.
2) (R)-2-Methylmalate <=> 2-Methylmaleate. (R)-2-Methylmalate <=> 2-Methylmaleate + H2O (R03896, EC 4.2.1.35). Catalysed by 3-isopropylmalate/(R)-2-methylmalate dehydratase large subunit: Rfer_1795; 3-isopropylmalate/(R)-2-methylmalate dehydratase small subunit: Rfer_1794.
3) 2-Methylmaleate <=> D-erythro-3-Methylmalate. 2-Methylmaleate + H2O <=> D-erythro-3-Methylmalate (R03898, EC 4.2.1.35). Catalysed by 3-isopropylmalate/(R)-2-methylmalate dehydratase large subunit: Rfer_1795; 3-isopropylmalate/(R)-2-methylmalate dehydratase small subunit: Rfer_1794.
4) D-erythro-3-Methylmalate <=> 2-Oxobutanoate. 2-Oxobutanoate + CO2 + NADH + H+ <=> D-erythro-3-Methylmalate + NAD+ (R00994, EC 1.1.1.85). Catalysed by 3-isopropylmalate dehydrogenase: Rfer_1793.

Further reactions:
* Pyruvate => Parapyruvate. Parapyruvate <=> 2 Pyruvate (R00008, EC 4.1.3.17). Catalysed by 4-hydroxy-4-methyl-2-oxoglutarate aldolase: Rfer_0337.
* Pyruvate => (S)-2-Acetolactate. (S)-2-Acetolactate + CO2 <=> 2 Pyruvate (R00226, EC 2.2.1.6). Catalysed by acetolactate synthase I/II/III large subunit: Rfer_0882, Rfer_3322, Rfer_3509; acetolactate synthase I/III small subunit: Rfer_3323.
* Itaconate <=> Itaconyl-CoA. ATP + Itaconate + CoA <=> ADP + Orthophosphate + Itaconyl-CoA (R02404, EC 6.2.1.5). Catalysed by succinyl-CoA synthetase alpha subunit: Rfer_3944; succinyl-CoA synthetase beta subunit: Rfer_3945.
* Itaconyl-CoA <=> Itaconate. Succinyl-CoA + Itaconate <=> Succinate + Itaconyl-CoA (R02407, EC 2.8.3.-). Catalysed by itaconate CoA-transferase: Rfer_3485.
* (3S)-Citramalyl-CoA <=> Itaconyl-CoA. (3S)-Citramalyl-CoA <=> Itaconyl-CoA + H2O (R02491, EC 4.2.1.56). Catalysed by itaconyl-CoA hydratase: Rfer_4170, Rfer_4180.
* (S)-2-Methylmalate <=> (3S)-Citramalyl-CoA. Succinyl-CoA + (S)-2-Methylmalate <=> Succinate + (3S)-Citramalyl-CoA (R03154, EC 2.8.3.22). Catalysed by itaconate CoA-transferase: Rfer_3485.

This pathway is C5-Branched dibasic acid metabolism - Rhodoferax ferrireducens.
KEGG pathway rfr00660
Class: Metabolism > Carbohydrate metabolism
